Gluconeogenesis in Kangiella koreensis DSM 16069

Class: Carbohydrate biosynthesis. Proteins placed by automatic annotation (unreviewed entries).

Member: pyruvate, water dikinase (EC 2.7.9.2). Genes: Kkor_1420 (C7RC40)
  pyruvate + ATP + H2O = phosphoenolpyruvate + AMP + phosphate + 2 H(+) [RHEA:11364]
Member: triose-phosphate isomerase (EC 5.3.1.1). Genes: tpiA (Kkor_2353, C7R8J7)
  D-glyceraldehyde 3-phosphate = dihydroxyacetone phosphate [RHEA:18585]
Member: phosphoenolpyruvate carboxykinase (ATP) (EC 4.1.1.49). Genes: pckA (Kkor_1676, C7RCU6)
  oxaloacetate + ATP = phosphoenolpyruvate + ADP + CO2 [RHEA:18617]
